Organism: Arachidicoccus ginsenosidivorans. Proteins placed by automatic annotation (unreviewed entries).

Sub-pathway: isopentenyl diphosphate from 1-deoxy-D-xylulose 5-phosphate
Step 1 of 6: 1-deoxy-D-xylulose-5-phosphate reductoisomerase (EC 1.1.1.267). Genes: dxr (FSB73_05440, A0A5B8VI32)
  2-C-methyl-D-erythritol 4-phosphate + NADP(+) = 1-deoxy-D-xylulose 5-phosphate + NADPH + H(+) [RHEA:13717]
Step 2 of 6: 2-C-methyl-D-erythritol 4-phosphate cytidylyltransferase (EC 2.7.7.60). Genes: ispD (FSB73_06625, A0A5B8VIL7)
  2-C-methyl-D-erythritol 4-phosphate + CTP + H(+) = 4-CDP-2-C-methyl-D-erythritol + diphosphate [RHEA:13429]
Step 3 of 6: 4-(cytidine 5'-diphospho)-2-C-methyl-D-erythritol kinase (EC 2.7.1.148). Genes: ispE (FSB73_14260, A0A5B8VNJ2)
  4-CDP-2-C-methyl-D-erythritol + ATP = 4-CDP-2-C-methyl-D-erythritol 2-phosphate + ADP + H(+) [RHEA:18437]
Step 4 of 6: 2-C-methyl-D-erythritol 2,4-cyclodiphosphate synthase (EC 4.6.1.12). Genes: ispF (FSB73_18310, A0A5B8VP55)
  4-CDP-2-C-methyl-D-erythritol 2-phosphate = 2-C-methyl-D-erythritol 2,4-cyclic diphosphate + CMP [RHEA:23864]
Step 5 of 6: (E)-4-hydroxy-3-methylbut-2-enyl-diphosphate synthase (flavodoxin) (EC 1.17.7.3); (E)-4-hydroxy-3-methylbut-2-enyl-diphosphate synthase (ferredoxin) (EC 1.17.7.1). Genes: ispG (FSB73_17050, A0A5B8VPG4)
  (2E)-4-hydroxy-3-methylbut-2-enyl diphosphate + oxidized [flavodoxin] + H2O + 2 H(+) = 2-C-methyl-D-erythritol 2,4-cyclic diphosphate + reduced [flavodoxin] [RHEA:43604]
  (2E)-4-hydroxy-3-methylbut-2-enyl diphosphate + 2 oxidized [2Fe-2S]-[ferredoxin] + H2O = 2-C-methyl-D-erythritol 2,4-cyclic diphosphate + 2 reduced [2Fe-2S]-[ferredoxin] + H(+) [RHEA:26119]

Pathway: isopentenyl diphosphate biosynthesis via DXP pathway (isoprenoid biosynthesis) in Arachidicoccus ginsenosidivorans.
